CTP biosynthesis via de novo pathway in Noviherbaspirillum saxi

Class: Pyrimidine metabolism. Proteins placed by automatic annotation (unreviewed entries).

Sub-pathway: UDP from UMP (UMPK route)
Step 1 of 1: UMP kinase (EC 2.7.4.22). Genes: pyrH (D3871_18440, A0A3A3G1U4)
  UMP + ATP = UDP + ADP [RHEA:24400]

Sub-pathway: CTP from UDP
Step 2 of 2: CTP synthase (glutamine hydrolyzing) (EC 6.3.4.2). Genes: pyrG (D3871_06965, A0A3A3FQ00)
  UTP + L-glutamine + ATP + H2O = CTP + L-glutamate + ADP + phosphate + 2 H(+) [RHEA:26426]
  UTP + NH4(+) + ATP = CTP + ADP + phosphate + 2 H(+) [RHEA:16597]
  L-glutamine + H2O = L-glutamate + NH4(+) [RHEA:15889]
